# Photosynthesis > photophosphorylation > Cytb6/f to PS-I electron carriers > plastocyanin copper-protein (PetE)

Organism: Allium sativum
Source: MapMan bin assignment (PLAZA 5.0)

Genes assigned to this bin (2):
- Asa2G01675
- Asa7G00068

Identifier: 1.1.3.1
Parent bin: Photosynthesis > photophosphorylation > Cytb6/f to PS-I electron carriers
